# Proteasome - Methanobacterium aridiramus
KEGG pathway mrid03050
Organism: Methanobacterium aridiramus (Prokaryotes > Archaea > Methanobacteriota > Methanobacterium)
Genes are placed on KEGG's reference pathway by orthology. The organism may not use every step.
Only part of this genome's gene assignments is listed here.
Class: Genetic Information Processing > Folding, sorting and degradation

[Genes]
  pan (FGU46_02730): proteasome regulatory subunit [K03420]
  psmA (FGU46_02500): proteasome alpha subunit [K03432; EC 3.4.25.1]
  psmB (FGU46_06225): proteasome beta subunit [K03433; EC 3.4.25.1]
